Organism: Mus musculus (translated from human by orthology)
Evidence: text mining, prediction, high-throughput screens or automatic expansion of pathway diagrams; not curated as such by hand

Text-mined or predicted regulation:
- Transcription factors without a cited paper, each regulates transcription of [this gene product]: Ctcf, Egr1, Ets1, Fos, Foxp1, Tfap2c [PAZAR, DoRothEA confidence D]; Elf5 [ReMap, DoRothEA confidence D]; Spi1 [ENCODE-proximal, PAZAR, DoRothEA confidence D]

Target: Dele1
Identifier: Q9DCV6
Protein name: DAP3-binding cell death enhancer 1